superpathway of geranylgeranyl diphosphate biosynthesis II (via MEP)

Organism: Camellia sinensis
Source: TeaCyc enzyme list, placed on PMN pathways by enzyme name (computationally predicted pathway/genome database)

Reactions in order:
[trans, trans-farnesyl diphosphate biosynthesis]
1. prenyl diphosphate <=> 3-methylbut-3-en-1-yl diphosphate (EC 5.3.3.2; IPPISOM-RXN)
   enzyme: isopentenyl-diphosphate Delta-isomerase, encoded by CSS0026150, CSS0026873, CSS0014154
2. prenyl diphosphate + 3-methylbut-3-en-1-yl diphosphate => geranyl diphosphate + diphosphate (EC 2.5.1.1; GPPSYN-RXN)
   enzyme: geranyl diphosphate synthase, encoded by CSS0012597, CSS0032883, CSS0017352, CSS0019388
3. geranyl diphosphate + 3-methylbut-3-en-1-yl diphosphate => (2E,6E)-farnesyl diphosphate + diphosphate (EC 2.5.1.10; FPPSYN-RXN)
   enzyme: farnesyl diphosphate synthase, encoded by CSS0042554, CSS0023388, CSS0013058, CSS0014758, CSS0038645
   follows step 1
[geranylgeranyl diphosphate biosynthesis]
4. (2E,6E)-farnesyl diphosphate + 3-methylbut-3-en-1-yl diphosphate => geranylgeranyl diphosphate + diphosphate (EC 2.5.1.29; FARNESYLTRANSTRANSFERASE-RXN)
   enzyme: geranylgeranyl diphosphate synthase, encoded by CSS0025494, CSS0007938, CSS0008786, CSS0012103, CSS0031554, CSS0012597, CSS0035593, CSS0015330, CSS0015991
[methylerythritol phosphate pathway I]
5. H+ + pyruvate + D-glyceraldehyde 3-phosphate => 1-deoxy-D-xylulose 5-phosphate + CO2 (EC 2.2.1.7; DXS-RXN)
   enzyme: 1-deoxy-D-xylulose-5-phosphate synthase, encoded by CSS0020259, CSS0020368, CSS0023867, CSS0005962, CSS0032831, CSS0018056, CSS0040369
6. 1-deoxy-D-xylulose 5-phosphate + NADPH + H+ => 2-C-methyl-D-erythritol 4-phosphate + NADP+ (EC 1.1.1.267; DXPREDISOM-RXN)
   enzyme: 1-deoxy-D-xylulose 5-phosphate reductoisomerase, encoded by CSS0042870, CSS0042990, CSS0000585, CSS0023867, CSS0002344, CSS0003452, CSS0004238, CSS0026406, CSS0005962, CSS0007150, CSS0045852, CSS0047950, CSS0048662, CSS0016682, CSS0017150
7. H+ + 2-C-methyl-D-erythritol 4-phosphate + CTP => 4-(cytidine 5'-diphospho)-2-C-methyl-D-erythritol + diphosphate (EC 2.7.7.60; 2.7.7.60-RXN)
   enzyme: 2-C-methyl-D-erythritol 4-phosphate cytidylyltransferase, encoded by CSS0021874
8. 4-(cytidine 5'-diphospho)-2-C-methyl-D-erythritol + ATP => H+ + 2-phospho-4-(cytidine 5'-diphospho)-2-C-methyl-D-erythritol + ADP (EC 2.7.1.148; 2.7.1.148-RXN)
   enzyme: 4-(cytidine 5'-diphospho)-2-C-methyl-D-erythritol kinase, encoded by CSS0004136, CSS0031944
9. 2-phospho-4-(cytidine 5'-diphospho)-2-C-methyl-D-erythritol => 2-C-methyl-D-erythritol-2,4-cyclodiphosphate + CMP (EC 4.6.1.12; RXN0-302)
   enzyme: 2-C-methyl-D-erythritol 2,4-cyclodiphosphate synthase, encoded by CSS0021900, CSS0017594
10. 2-C-methyl-D-erythritol-2,4-cyclodiphosphate + a reduced flavodoxin => (E)-4-hydroxy-3-methylbut-2-en-1-yl diphosphate + an oxidized flavodoxin + H2O + H+ (EC 1.17.7.3; RXN-15878)
   no enzyme is linked to this step in the database
11. (E)-4-hydroxy-3-methylbut-2-en-1-yl diphosphate + 2 reduced ferredoxin [iron-sulfur] cluster + 2 H+ => 3-methylbut-3-en-1-yl diphosphate + 2 oxidized ferredoxin [iron-sulfur] cluster + H2O (EC 1.17.7.4; ISPH2-RXN)
   no enzyme is linked to this step in the database
12. (E)-4-hydroxy-3-methylbut-2-en-1-yl diphosphate + 2 reduced ferredoxin [iron-sulfur] cluster + 2 H+ => prenyl diphosphate + 2 oxidized ferredoxin [iron-sulfur] cluster + H2O (EC 1.17.7.4; RXN0-884)
   no enzyme is linked to this step in the database
   follows step 10

Genes (45): CSS0026150, CSS0026873, CSS0014154, CSS0012597, CSS0032883, CSS0017352, CSS0019388, CSS0042554, CSS0023388, CSS0013058, CSS0014758, CSS0038645, CSS0025494, CSS0007938, CSS0008786, CSS0012103, CSS0031554, CSS0035593, CSS0015330, CSS0015991, CSS0020259, CSS0020368, CSS0023867, CSS0005962, CSS0032831, CSS0018056, CSS0040369, CSS0042870, CSS0042990, CSS0000585, CSS0002344, CSS0003452, CSS0004238, CSS0026406, CSS0007150, CSS0045852, CSS0047950, CSS0048662, CSS0016682, CSS0017150, CSS0021874, CSS0004136, CSS0031944, CSS0021900, CSS0017594

Identifier: PWY-5121
Synonyms: GGPP biosynthesis II (plastidic)
Pathway class: Diterpenoid Biosynthesis; Geranylgeranyl Diphosphate Biosynthesis
Sub-pathways: geranylgeranyl diphosphate biosynthesis; trans, trans-farnesyl diphosphate biosynthesis; methylerythritol phosphate pathway I
Evidence in the reference record: computational

Summary (from the reference record of this pathway):
Geranylgeranyl diphosphate (also known as geranylgeranyl pyrophosphate, or GGPP) is a crucial compound involved in the biosynthesis of a number of classes of metabolites and geranylgeranyl diphosphate is also used in posttranslational modifications of proteins (geranylgeranylation) which is important for membrane adhesion as well as the function of some proteins [PMID 11500541, 16183844]. In Arabidopsis, GGPP can be made in the cytosol, via mevalonate (shown in superpathway of geranylgeranyldiphosphate biosynthesis I (via mevalonate)) or in the plastid, via MEP, (depicted in this pathway). The GGPP made in these different locations has different fates. In plants, cytosolic GGPP is mainly used in the geranylgeranylation of proteins [PMID 12427975]. The GGPP synthesized in the plastids is an intermediate in the biosynthesis of essentail compounds such as chlorophylls, carotenoids, tocopherols, plastoquinones, and gibberellins [PMID 12427975], as well as a variety of secondary metabolites. GGPP may be synthesized from (2E,6E)-farnesyl diphosphate either by dedicated enzymes, such as the farnesyltranstransferase of Saccharomyces cerevisiae S288C, or by the action of polyprenyl transferases such as the solanesyl diphosphate synthase from Rhodobacter capsulatus or octaprenyl diphosphate synthase from Escherichia coli K12. It should be noted that the building blocks for (2E,6E)-farnesyl diphosphate are synthesized in different organisms by different pathways. While most eukaryotes and some bacteria use the mevalonate pathway I, most bacteria, as well as green algae utilize the methylerythritol phosphate pathway I (as described in the two superpathways superpathway of geranylgeranyldiphosphate biosynthesis I (via mevalonate) and superpathway of geranylgeranyl diphosphate biosynthesis II (via MEP)).
